L-lysine biosynthesis via DAP pathway in Sulfuriferula plumbiphila

Class: Amino-acid biosynthesis. Proteins placed by automatic annotation (unreviewed entries).

Sub-pathway: (S)-tetrahydrodipicolinate from L-aspartate
Step 1 of 4: aspartate kinase (EC 2.7.2.4). Genes: TPL01_11100 (A0A512L695)
  L-aspartate + ATP = 4-phospho-L-aspartate + ADP [RHEA:23776]
Step 2 of 4: aspartate-semialdehyde dehydrogenase (EC 1.2.1.11). Genes: asd (TPL01_11770, A0A512L6E1)
  L-aspartate 4-semialdehyde + phosphate + NADP(+) = 4-phospho-L-aspartate + NADPH + H(+) [RHEA:24284]
Step 3 of 4: 4-hydroxy-tetrahydrodipicolinate synthase (EC 4.3.3.7). Genes: dapA (TPL01_26580, A0A512LAL5)
  L-aspartate 4-semialdehyde + pyruvate = (2S,4S)-4-hydroxy-2,3,4,5-tetrahydrodipicolinate + H2O + H(+) [RHEA:34171]
Step 4 of 4: 4-hydroxy-tetrahydrodipicolinate reductase (EC 1.17.1.8). Genes: dapB (TPL01_16570, A0A512L7Q3)
  (S)-2,3,4,5-tetrahydrodipicolinate + NADP(+) + H2O = (2S,4S)-4-hydroxy-2,3,4,5-tetrahydrodipicolinate + NADPH + H(+) [RHEA:35331]
  (S)-2,3,4,5-tetrahydrodipicolinate + NAD(+) + H2O = (2S,4S)-4-hydroxy-2,3,4,5-tetrahydrodipicolinate + NADH + H(+) [RHEA:35323]

Sub-pathway: LL-2,6-diaminopimelate from (S)-tetrahydrodipicolinate (succinylase route)
Step 1 of 3: 2,3,4,5-tetrahydropyridine-2,6-dicarboxylate N-succinyltransferase (EC 2.3.1.117). Genes: dapD (TPL01_20970, A0A512L904)
  (S)-2,3,4,5-tetrahydrodipicolinate + succinyl-CoA + H2O = (S)-2-succinylamino-6-oxoheptanedioate + CoA [RHEA:17325]
Step 3 of 3: succinyl-diaminopimelate desuccinylase (EC 3.5.1.18). Genes: dapE (TPL01_28690, A0A512LC73)
  N-succinyl-(2S,6S)-2,6-diaminopimelate + H2O = (2S,6S)-2,6-diaminopimelate + succinate [RHEA:22608]

Sub-pathway: DL-2,6-diaminopimelate from LL-2,6-diaminopimelate
Step 1 of 1: diaminopimelate epimerase (EC 5.1.1.7). Genes: dapF (TPL01_00150, A0A512L328)
  (2S,6S)-2,6-diaminopimelate = meso-2,6-diaminopimelate [RHEA:15393]

Sub-pathway: L-lysine from DL-2,6-diaminopimelate
Step 1 of 1: diaminopimelate decarboxylase (EC 4.1.1.20). Genes: lysA (TPL01_22550, A0A512L9I4)
  meso-2,6-diaminopimelate + H(+) = L-lysine + CO2 [RHEA:15101]
